L-tyrosine biosynthesis in [Bacteroides] pectinophilus ATCC 43243

Class: Amino-acid biosynthesis. Proteins placed by automatic annotation (unreviewed entries).

Sub-pathway: (4-hydroxyphenyl)pyruvate from prephenate (NAD(+) route)
Step 1 of 1: prephenate dehydrogenase (EC 1.3.1.12). Genes: BACPEC_00981 (B7AQM4)
  prephenate + NAD(+) = 3-(4-hydroxyphenyl)pyruvate + CO2 + NADH [RHEA:13869]
